MapMan bin: Protein homeostasis > ubiquitin-proteasome system > 26S proteasome > 20S core particle > alpha-type components > component alpha type-2
Species: Spirodela polyrhiza
Database: MapMan bin assignment (PLAZA 5.0)
Identifier: 19.2.5.1.1.2
Parent bin: Protein homeostasis > ubiquitin-proteasome system > 26S proteasome > 20S core particle > alpha-type components

Genes assigned to this bin (1):
- Spipo11G0050100
